D-alanine biosynthesis in Aggregatimonas sangjinii

Class: Amino-acid biosynthesis. Proteins placed by automatic annotation (unreviewed entries).

Sub-pathway: D-alanine from L-alanine
Step 1 of 1: alanine racemase (EC 5.1.1.1). Genes: alr (FGM00_18550, A0A5B7STT4)
  L-alanine = D-alanine [RHEA:20249]
